# Phenylalanine metabolism - Enterobacter dykesii
KEGG pathway edy00360
Organism: Enterobacter dykesii (Prokaryotes > Bacteria > Enterobacteria > Enterobacter)
Genes are placed on KEGG's reference pathway by orthology. The organism may not use every step.
Class: Metabolism > Amino acid metabolism

Phenylacetate degradation, phenylaxetate => acetyl-CoA/succinyl-CoA (module M00878, complete in this genome)
Step 1: Phenylacetic acid => Phenylacetyl-CoA. ATP + Phenylacetic acid + CoA <=> AMP + Diphosphate + Phenylacetyl-CoA (R02539, EC 6.2.1.30). Catalysed by phenylacetate-CoA ligase: paaK (F0320_10085).
Step 2: Phenylacetyl-CoA => 2-(1,2-Epoxy-1,2-dihydrophenyl)acetyl-CoA. Phenylacetyl-CoA + Oxygen + NADPH + H+ <=> 2-(1,2-Epoxy-1,2-dihydrophenyl)acetyl-CoA + H2O + NADP+ (R09838, EC 1.14.13.149). Catalysed by ring-1,2-phenylacetyl-CoA epoxidase subunit PaaA: paaA (F0320_10035); ring-1,2-phenylacetyl-CoA epoxidase subunit PaaB: paaB (F0320_10040); ring-1,2-phenylacetyl-CoA epoxidase subunit PaaC: paaC (F0320_10045); ring-1,2-phenylacetyl-CoA epoxidase subunit PaaD: paaJ (F0320_10050); ring-1,2-phenylacetyl-CoA epoxidase subunit PaaE: paaK (F0320_10055).
Step 3: 2-(1,2-Epoxy-1,2-dihydrophenyl)acetyl-CoA <=> 2-Oxepin-2(3H)-ylideneacetyl-CoA (R09837, EC 5.3.3.18). Catalysed by 2-(1,2-epoxy-1,2-dihydrophenyl)acetyl-CoA isomerase: paaG (F0320_10065).
Step 4: 2-Oxepin-2(3H)-ylideneacetyl-CoA => 3-Oxo-5,6-dehydrosuberyl-CoA semialdehyde. 2-Oxepin-2(3H)-ylideneacetyl-CoA + H2O <=> 3-Oxo-5,6-dehydrosuberyl-CoA semialdehyde (R09836, EC 3.3.2.12). Catalysed by oxepin-CoA hydrolase / 3-oxo-5,6-dehydrosuberyl-CoA semialdehyde dehydrogenase: paaZ (F0320_10030).
Step 5: 3-Oxo-5,6-dehydrosuberyl-CoA semialdehyde => 3-Oxo-5,6-dehydrosuberyl-CoA. 3-Oxo-5,6-dehydrosuberyl-CoA semialdehyde + NADP+ + H2O <=> 3-Oxo-5,6-dehydrosuberyl-CoA + NADPH + H+ (R09820, EC 1.2.1.91). Catalysed by oxepin-CoA hydrolase / 3-oxo-5,6-dehydrosuberyl-CoA semialdehyde dehydrogenase: paaZ.
Step 6: 3-Oxo-5,6-dehydrosuberyl-CoA => 5-Carboxy-2-pentenoyl-CoA. 3-Oxo-5,6-dehydrosuberyl-CoA + CoA <=> 5-Carboxy-2-pentenoyl-CoA + Acetyl-CoA (R09839, EC 2.3.1.223). Catalysed by 3-oxo-5,6-didehydrosuberyl-CoA/3-oxoadipyl-CoA thiolase: pcaF (F0320_10080); 2-(1,2-epoxy-1,2-dihydrophenyl)acetyl-CoA isomerase: paaG.
Step 7: 5-Carboxy-2-pentenoyl-CoA => (3S)-3-Hydroxyadipyl-CoA. 5-Carboxy-2-pentenoyl-CoA + H2O <=> (3S)-3-Hydroxyadipyl-CoA (R06942, EC 4.2.1.17). Catalysed by enoyl-CoA hydratase: F0320_10060.
Step 8: (3S)-3-Hydroxyadipyl-CoA => 3-Oxoadipyl-CoA. (3S)-3-Hydroxyadipyl-CoA + NAD+ <=> 3-Oxoadipyl-CoA + NADH + H+ (R06941, EC 1.1.1.157). Catalysed by 3-hydroxybutyryl-CoA dehydrogenase: paaC (F0320_10070).
Step 9: 3-Oxoadipyl-CoA => Succinyl-CoA. Succinyl-CoA + Acetyl-CoA <=> CoA + 3-Oxoadipyl-CoA (R00829, EC 2.3.1.174). Catalysed by 3-oxo-5,6-didehydrosuberyl-CoA/3-oxoadipyl-CoA thiolase: pcaF.

Further reactions
* Phenylacetyl-CoA => Phenylacetic acid. Phenylacetyl-CoA + H2O <=> Phenylacetic acid + CoA (R09840, EC 3.1.2.-). Catalysed by acyl-CoA thioesterase: paaI (F0320_10075).
* Phenylpyruvate <=> L-Phenylalanine. L-Phenylalanine + 2-Oxoglutarate <=> Phenylpyruvate + L-Glutamate (R00694, EC 2.6.1.1, 2.6.1.57, 2.6.1.9). Catalysed by aspartate aminotransferase: aspC (F0320_07080); histidinol-phosphate aminotransferase: hisC (F0320_14005); aromatic-amino-acid transaminase: tyrB (F0320_01425).
* D-Phenylalanine => Phenylpyruvate. D-Phenylalanine + H2O + Quinone <=> Phenylpyruvate + Ammonia + Hydroquinone (R01374, EC 1.4.5.1). Catalysed by D-amino-acid dehydrogenase: F0320_12800.
* Phenylacetaldehyde <=> Phenylacetic acid. Phenylacetaldehyde + NAD+ + H2O <=> Phenylacetic acid + NADH + H+ (R02536, EC 1.2.1.39). Catalysed by phenylacetaldehyde dehydrogenase: F0320_10010.
* L-Phenylalanine => N-Acetyl-L-phenylalanine. Acetyl-CoA + L-Phenylalanine <=> CoA + N-Acetyl-L-phenylalanine (R00693, EC 2.3.1.53). Catalysed by L-phenylalanine/L-methionine N-acetyltransferase: yhhY (F0320_01320).
* L-Phenylalanine => 2-Phenylacetamide. L-Phenylalanine + Oxygen <=> 2-Phenylacetamide + CO2 (R00698, EC 1.11.1.21). Catalysed by catalase-peroxidase: katG (F0320_21110).
* Phenethylamine <=> Phenylacetaldehyde. Phenethylamine + Oxygen + H2O <=> Phenylacetaldehyde + Ammonia + Hydrogen peroxide (R02613, EC 1.4.3.21). Catalysed by primary-amine oxidase: tynA (F0320_10025).

Modules complete in this genome
* Phenylacetate degradation, phenylaxetate => acetyl-CoA/succinyl-CoA (M00878)
